A KEGG organism pathway
Organism: Eikenella exigua (Prokaryotes > Bacteria > Betaproteobacteria > Eikenella)
Projected from a reference pathway through KEGG orthologs, so not all of it need apply to this organism.

Reaction sequence 1
Step 1: beta-D-Glucose 6-phosphate => D-Glucono-1,5-lactone 6-phosphate. beta-D-Glucose 6-phosphate + NADP+ <=> D-Glucono-1,5-lactone 6-phosphate + NADPH + H+ (R02736, EC 1.1.1.363, 1.1.1.49). Catalysed by glucose-6-phosphate 1-dehydrogenase: zwf (EZJ17_08335). Alternatively: beta-D-Glucose 6-phosphate + NAD+ <=> D-Glucono-1,5-lactone 6-phosphate + NADH + H+ (R10907, EC 1.1.1.363). Catalysed by glucose-6-phosphate 1-dehydrogenase: zwf.
Step 2: D-Glucono-1,5-lactone 6-phosphate => 6-Phospho-D-gluconate. D-Glucono-1,5-lactone 6-phosphate + H2O <=> 6-Phospho-D-gluconate (R02035, EC 3.1.1.31). Catalysed by 6-phosphogluconolactonase: pgl (EZJ17_00045).
Step 3: 6-Phospho-D-gluconate => D-Ribulose 5-phosphate. 6-Phospho-D-gluconate + NADP+ <=> D-Ribulose 5-phosphate + CO2 + NADPH + H+ (R01528, EC 1.1.1.44). Catalysed by 6-phosphogluconate dehydrogenase: gnd (EZJ17_09120). Alternatively: 6-Phospho-D-gluconate + NAD+ <=> D-Ribulose 5-phosphate + CO2 + NADH + H+ (R10221, EC 1.1.1.343). Catalysed by 6-phosphogluconate dehydrogenase: gnd.
Step 4: D-Ribulose 5-phosphate <=> D-Xylulose 5-phosphate (R01529, EC 5.1.3.1). Catalysed by ribulose-phosphate 3-epimerase: EZJ17_01625.
Step 5: From the product of step 3: D-Ribulose 5-phosphate <=> D-Ribose 5-phosphate. D-Ribose 5-phosphate <=> D-Ribulose 5-phosphate (R01056, EC 5.3.1.6). Catalysed by ribose 5-phosphate isomerase A: rpiA (EZJ17_05030).
Step 6: D-Ribose 5-phosphate + D-Xylulose 5-phosphate <=> Sedoheptulose 7-phosphate + D-Glyceraldehyde 3-phosphate. Sedoheptulose 7-phosphate + D-Glyceraldehyde 3-phosphate <=> D-Ribose 5-phosphate + D-Xylulose 5-phosphate (R01641, EC 2.2.1.1). Catalysed by transketolase: tkt (EZJ17_03605).
Step 7: Sedoheptulose 7-phosphate + D-Glyceraldehyde 3-phosphate <=> D-Erythrose 4-phosphate + D-Fructose 6-phosphate (R08575, EC 2.2.1.2). Catalysed by transaldolase: tal (EZJ17_03555).
Step 8: D-Erythrose 4-phosphate + D-Xylulose 5-phosphate <=> D-Fructose 6-phosphate + D-Glyceraldehyde 3-phosphate. D-Fructose 6-phosphate + D-Glyceraldehyde 3-phosphate <=> D-Erythrose 4-phosphate + D-Xylulose 5-phosphate (R01067, EC 2.2.1.1). Catalysed by transketolase: tkt.
Step 9: D-Fructose 6-phosphate <=> alpha-D-Glucose 6-phosphate. alpha-D-Glucose 6-phosphate <=> D-Fructose 6-phosphate (R13199, EC 5.3.1.9). Catalysed by glucose-6-phosphate isomerase: EZJ17_09575.
Step 10: alpha-D-Glucose 6-phosphate <=> beta-D-Glucose 6-phosphate (R02739, EC 5.3.1.9). Catalysed by glucose-6-phosphate isomerase: EZJ17_09575.

Further reactions
- D-Fructose 1,6-bisphosphate <=> D-Glyceraldehyde 3-phosphate. D-Fructose 1,6-bisphosphate <=> Glycerone phosphate + D-Glyceraldehyde 3-phosphate (R01068, EC 4.1.2.13). Catalysed by fructose-bisphosphate aldolase, class II: EZJ17_07465; fructose-bisphosphate aldolase, class I: EZJ17_09655.
- D-Ribose 5-phosphate <=> 5-Phospho-alpha-D-ribose 1-diphosphate. ATP + D-Ribose 5-phosphate <=> AMP + 5-Phospho-alpha-D-ribose 1-diphosphate (R01049, EC 2.7.6.1). Catalysed by ribose-phosphate pyrophosphokinase: EZJ17_08565.
- D-Fructose 1,6-bisphosphate => D-Fructose 6-phosphate. D-Fructose 1,6-bisphosphate + H2O <=> D-Fructose 6-phosphate + Orthophosphate (R00762, EC 3.1.3.11). Catalysed by fructose-1,6-bisphosphatase I: EZJ17_05600.
- alpha-D-Glucose 6-phosphate <=> beta-D-Fructose 6-phosphate (R02740, EC 5.3.1.9). Catalysed by glucose-6-phosphate isomerase: EZJ17_09575.
- alpha-D-Ribose 1-phosphate <=> D-Ribose 5-phosphate (R01057, EC 5.4.2.2). Catalysed by phosphomannomutase / phosphoglucomutase: EZJ17_04435.

The pathway described above: Pentose phosphate pathway - Eikenella exigua
KEGG pathway eex00030
Class: Metabolism > Carbohydrate metabolism

Modules complete in this genome
- Pentose phosphate pathway (Pentose phosphate cycle) (M00004)
- PRPP biosynthesis, ribose-5P => PRPP (M00005)
- Pentose phosphate pathway, oxidative phase, glucose-6P => ribulose-5P (M00006)
- Pentose phosphate pathway, non-oxidative phase, fructose-6P => ribose-5P (M00007)
